# Cellular respiration > oxidative phosphorylation > NADH dehydrogenase complex > module N (electron input) > component NQO2/24kDa

Organism: Chenopodium quinoa
Source: MapMan bin assignment (MapMan store resource 546)

Genes assigned to this bin (2):
- aur62011945-ra
- aur62032260-ra

Identifier: 2.4.1.1.2
Parent bin: Cellular respiration > oxidative phosphorylation > NADH dehydrogenase complex > module N (electron input)
